A KEGG organism pathway
Organism: Dialister hominis (Prokaryotes > Bacteria > other Bacillota > Dialister)
Genes are placed on KEGG's reference pathway by orthology. The organism may not use every step.

Reactions
  L-Glutamate <=> Ammonia + 2-Oxoglutarate. L-Glutamate + NAD+ + H2O <=> 2-Oxoglutarate + Ammonia + NADH + H+ (R00243, EC 1.4.1.3). Catalysed by glutamate dehydrogenase (NAD(P)+): Dia5BBH33_15310.
  L-Glutamate <=> Ammonia + 2-Oxoglutarate. L-Glutamate + NADP+ + H2O <=> 2-Oxoglutarate + Ammonia + NADPH + H+ (R00248, EC 1.4.1.3). Catalysed by glutamate dehydrogenase (NAD(P)+): Dia5BBH33_15310.
  L-Glutamate => L-Glutamine. ATP + L-Glutamate + Ammonia <=> ADP + Orthophosphate + L-Glutamine (R00253, EC 6.3.1.2). Catalysed by glutamine synthetase: glnA_1 (Dia5BBH33_06230), glnA_2 (Dia5BBH33_06240).
  L-Glutamine => Ammonia + L-Glutamate. L-Glutamine + H2O <=> L-Glutamate + Ammonia (R00256, EC 6.3.5.5). Catalysed by carbamoyl-phosphate synthase large subunit: Dia5BBH33_11800; carbamoyl-phosphate synthase small subunit: carA (Dia5BBH33_11810).
  L-Glutamine => Carbamoyl phosphate. 2 ATP + L-Glutamine + HCO3- + H2O <=> 2 ADP + Orthophosphate + L-Glutamate + Carbamoyl phosphate (R00575, EC 6.3.5.5). Catalysed by carbamoyl-phosphate synthase large subunit: Dia5BBH33_11800; carbamoyl-phosphate synthase small subunit: carA.
  2-Oxoglutaramate => 2-Oxoglutarate. 2-Oxoglutaramate + H2O <=> 2-Oxoglutarate + Ammonia (R00269, EC 3.5.1.3). Catalysed by omega-amidase: Dia5BBH33_04450, Dia5BBH33_10730.
  L-Glutamine => D-Glucosamine 6-phosphate. L-Glutamine + D-Fructose 6-phosphate <=> L-Glutamate + D-Glucosamine 6-phosphate (R00768, EC 2.6.1.16). Catalysed by glutamine---fructose-6-phosphate transaminase (isomerizing): glmS (Dia5BBH33_06630).
  L-Glutamine => 5-Phosphoribosylamine. 5-Phosphoribosylamine + Diphosphate + L-Glutamate <=> L-Glutamine + 5-Phospho-alpha-D-ribose 1-diphosphate + H2O (R01072, EC 2.4.2.14). Catalysed by amidophosphoribosyltransferase: Dia5BBH33_04730.
  2-Oxosuccinamate => Oxaloacetate. 2-Oxosuccinamate + H2O <=> Oxaloacetate + Ammonia (R00348, EC 3.5.1.3). Catalysed by omega-amidase: Dia5BBH33_04450, Dia5BBH33_10730.
  L-Asparagine => L-Aspartate. L-Asparagine + H2O <=> L-Aspartate + Ammonia (R00485, EC 3.5.1.1). Catalysed by L-asparaginase: Dia5BBH33_13510.
  L-Aspartate => Fumarate. L-Aspartate <=> Fumarate + Ammonia (R00490, EC 4.3.1.1). Catalysed by aspartate ammonia-lyase: ansB (Dia5BBH33_16360).
  L-Aspartate => N6-(1,2-Dicarboxyethyl)-AMP. GTP + IMP + L-Aspartate <=> GDP + Orthophosphate + N6-(1,2-Dicarboxyethyl)-AMP (R01135, EC 6.3.4.4). Catalysed by adenylosuccinate synthase: purA (Dia5BBH33_21050).
  N6-(1,2-Dicarboxyethyl)-AMP => Fumarate. N6-(1,2-Dicarboxyethyl)-AMP <=> Fumarate + AMP (R01083, EC 4.3.2.2). Catalysed by adenylosuccinate lyase: purB (Dia5BBH33_16520).
  L-Aspartate => N-Carbamoyl-L-aspartate. Carbamoyl phosphate + L-Aspartate <=> Orthophosphate + N-Carbamoyl-L-aspartate (R01397, EC 2.1.3.2). Catalysed by aspartate carbamoyltransferase catalytic subunit: pyrB (Dia5BBH33_11830).
  L-Aspartate => N-(L-Arginino)succinate. ATP + L-Citrulline + L-Aspartate <=> AMP + Diphosphate + N-(L-Arginino)succinate (R01954, EC 6.3.4.5). Catalysed by argininosuccinate synthase: Dia5BBH33_14070.
  N-(L-Arginino)succinate => Fumarate. N-(L-Arginino)succinate <=> Fumarate + L-Arginine (R01086, EC 4.3.2.1). Catalysed by argininosuccinate lyase: argH_1 (Dia5BBH33_04070), argH_2 (Dia5BBH33_14060).

This pathway is Alanine, aspartate and glutamate metabolism - Dialister hominis.
KEGG pathway dho00250
Class: Metabolism > Amino acid metabolism
